Glyoxylate and dicarboxylate metabolism in Bradyrhizobium sp. S23321
Subsystem of Path2Models BMID000000141556, a genome-scale metabolic model of Bradyrhizobium sp. S23321. It holds 38 reactions and 74 genes.
The model assigns no subsystems; reactions are grouped by the KEGG pathway of their KEGG reaction, so a group may be only a fragment of its pathway. Arrows are two-way because the pipeline did not curate directions.

1. isocitrate hydro-lyase (cis-aconitate-forming) (MNXR30609_i), EC 4.2.1.3
   H2O + cis-aconitate(3-) ⇌ isocitrate(3-)  (intracellular)
   Genes: S23_03750

2. isocitrate glyoxylate-lyase (succinate-forming) (MNXR31733_i), EC 4.1.3.1
   isocitrate(3-) ⇌ succinate(2-) + glyoxylate  (intracellular)
   Genes: S23_55560

3. L-Serine:glyoxylate aminotransferase (MNXR5465_i), EC 2.6.1.45
   L-serine + glyoxylate ⇌ glycine + 3-hydroxypyruvate  (intracellular)
   Genes: S23_04630 or S23_22310 or S23_31760

4. 5,10-Methylenetetrahydrofolate:glycine hydroxymethyltransferase (MNXR2619_i), EC 2.1.2.1
   (6R)-5,10-methylenetetrahydrofolate + H2O + glycine ⇌ L-serine + (6S)-5,6,7,8-tetrahydrofolate  (intracellular)
   Genes: S23_31760 or S23_24940

5. 10-Formyltetrahydrofolate amidohydrolase (MNXR2317_i), EC 3.5.1.10
   H2O + 10-formyltetrahydrofolate(2-) ⇌ H(+) + formate + (6S)-5,6,7,8-tetrahydrofolate  (intracellular)
   Genes: S23_22890

6. Formamide amidohydrolase (MNXR2273_i), EC 3.5.1.49
   formamide + H2O ⇌ NH4(+) + formate  (intracellular)
   Genes: S23_68400

7. Oxalate carboxy-lyase (MNXR3998_i), EC 4.1.1.2
   H(+) + oxalate(2-) ⇌ CO(2) + formate  (intracellular)
   Genes: S23_13380

8. oxalyl-CoA carboxy-lyase (formyl-CoA-forming) (MNXR5981_i), EC 4.1.1.8
   H(+) + oxalyl-CoA(5-) ⇌ CO(2) + formyl-CoA(4-)  (intracellular)
   Genes: S23_48410

9. Formate:NAD+ oxidoreductase (MNXR2200_i), EC 1.2.1.2
   formate + NAD(+) ⇌ NADH(2-) + CO(2)  (intracellular)
   Genes: S23_13180 or S23_13190 or S23_13200 or S23_48640 or S23_48650 or S23_48660 or S23_48680 or S23_57160

10. glyoxylate carboxy-lyase (dimerizing; tartronate-semialdehyde-forming) (MNXR2736_i), EC 4.1.1.47
   H(+) + 2 glyoxylate ⇌ CO(2) + 2-hydroxy-3-oxopropanoate  (intracellular)
   Genes: S23_48320

11. hydroxypyruvate aldose-ketose-isomerase (MNXR3014_i), EC 5.3.1.22
   3-hydroxypyruvate ⇌ 2-hydroxy-3-oxopropanoate  (intracellular)
   Genes: S23_48310 or S23_50860

12. (R)-Glycerate:NAD+ oxidoreductase (MNXR5147_i), EC 1.1.1.-, 1.1.1.60
   H(+) + NADH(2-) + 2-hydroxy-3-oxopropanoate ⇌ D-glycerate + NAD(+)  (intracellular)
   Genes: S23_41940

13. D-Glycerate:NAD+ 2-oxidoreductase (MNXR2769_i), EC 1.1.1.26, 1.1.1.29, 1.1.1.79, 1.1.1.81
   H(+) + NADH(2-) + 3-hydroxypyruvate ⇌ D-glycerate + NAD(+)  (intracellular)
   Genes: S23_09570 or S23_11590 or S23_16000

14. D-Glycerate:NADP+ 2-oxidoreductase (MNXR3016_i), EC 1.1.1.79, 1.1.1.81, 1.1.1.92
   H(+) + 3-hydroxypyruvate + NADPH ⇌ D-glycerate + NADP(+)  (intracellular)
   Genes: S23_09570 or S23_11590 or S23_16000

15. (R)-Glycerate:NADP+ oxidoreductase (MNXR6034_i), EC 1.1.1.60
   H(+) + 2-hydroxy-3-oxopropanoate + NADPH ⇌ D-glycerate + NADP(+)  (intracellular)
   Genes: S23_41940

16. glycolate:NADP+ oxidoreductase (MNXR2760_i), EC 1.1.1.26, 1.1.1.79
   H(+) + NADPH + glyoxylate ⇌ glycolate + NADP(+)  (intracellular)
   Genes: S23_11590 or S23_16000 or S23_61720 or S23_61730 or S23_61740

17. Glycolate:oxygen 2-oxidoreductase (MNXR2764_i), EC 1.1.3.-, 1.1.3.15
   hydrogen peroxide + glyoxylate ⇌ glycolate + dioxygen  (intracellular)
   Genes: S23_61720 or S23_61730 or S23_61740 or S23_11590 or S23_16000

18. 2-Phosphoglycolate phosphohydrolase (MNXR4193_i), EC 3.1.3.18
   H2O + 2-phosphonatoglycolate(3-) ⇌ glycolate + phosphate  (intracellular)
   Genes: S23_03420 or S23_30660 or S23_34500 or S23_44950

19. Glycolate:NAD+ oxidoreductase (MNXR2759_i), EC 1.1.1.26, 1.1.1.29, 1.1.1.79
   H(+) + NADH(2-) + glyoxylate ⇌ glycolate + NAD(+)  (intracellular)
   Genes: S23_11590 or S23_16000 or S23_61720 or S23_61730 or S23_61740

20. glycolate:acceptor 2-oxidoreductase (MNXR56637_i), EC 1.1.99.14
   AH2 + glyoxylate ⇌ glycolate + an oxidized electron acceptor  (intracellular)
   Genes: S23_11590 or S23_16000 or S23_61720 or S23_61730 or S23_61740

21. (S)-malate:NAD+ oxidoreductase (MNXR3464_i), EC 1.1.1.299, 1.1.1.37, 1.1.1.38
   H(+) + NADH(2-) + oxaloacetate ⇌ NAD(+) + (S)-malate  (intracellular)
   Genes: S23_03860

22. acetyl-CoA:glyoxylate C-acetyltransferase (thioester-hydrolysing, carboxymethyl-forming) (MNXR3388_i), EC 2.3.3.9, 4.1.3.2
   H2O + acetyl-CoA(4-) + glyoxylate ⇌ H(+) + CoA + (S)-malate  (intracellular)
   Genes: S23_10380

23. meso-tartrate:NAD+ oxidoreductase (MNXR7120_i), EC 1.1.1.93, 1.3.1.7
   H(+) + NADH(2-) + 2-hydroxy-3-oxosuccinate(2-) ⇌ (2R,3S)-tartrate + NAD(+)  (intracellular)
   Genes: S23_17580 or S23_50990

24. R06180 (MNXR16467_i), EC 1.1.1.93
   H(+) + NADH(2-) + 2-hydroxy-3-oxosuccinate(2-) ⇌ NAD(+) + L-tartrate  (intracellular)
   Genes: S23_17580 or S23_50990

25. glycine synthase (MNXR2758_i), EC 1.4.4.2, 1.8.1.4, 2.1.2.10
   glycine + (6S)-5,6,7,8-tetrahydrofolate + NAD(+) ⇌ NADH(2-) + CO(2) + NH4(+) + (6R)-5,10-methylenetetrahydrofolate  (intracellular)
   Genes: S23_24930 or S23_24940

26. L-Glutamate:ammonia ligase (ADP-forming) (MNXR32767_i), EC 6.3.1.2
   H(+) + L-glutamine zwitterion + ADP + phosphate ⇌ NH4(+) + ATP + L-glutamate  (intracellular)
   Genes: S23_32330 or S23_40870 or S23_67450 or S23_33740 or S23_43030

27. Glycine:2-oxoglutarate aminotransferase (MNXR33777_i), EC 2.6.1.4, 2.6.1.44
   2-oxoglutarate + glycine ⇌ glyoxylate + L-glutamate  (intracellular)
   Genes: S23_04630 or S23_22310

28. 4-hydroxy-2-oxoglutarate glyoxylate-lyase (pyruvate-forming) (MNXR1487_i), EC 4.1.1.3, 4.1.2.14, 4.1.3.16
   pyruvate + glyoxylate ⇌ 4-hydroxy-2-oxoglutarate(2-)  (intracellular)
   Genes: S23_43110

29. D-Ribulose 1,5-bisphosphate oxygenase (MNXR13127_i), EC 4.1.1.-, 4.1.1.39
   2 H(+) + 3-phospho-D-glycerate + 2-phosphonatoglycolate(3-) ⇌ D-ribulose 1,5-bisphosphate(4-) + dioxygen  (intracellular)
   Genes: S23_53960 or S23_53970 or S23_14310 or S23_46100 or S23_55000 or S23_60670 or S23_69470

30. hydrogen-peroxide:hydrogen-peroxide oxidoreductase (MNXR1045_i), EC 1.11.1.21, 1.11.1.6
   2 H2O + dioxygen ⇌ 2 hydrogen peroxide  (intracellular)
   Genes: S23_13310 or S23_39650

31. (R)-3-Hydroxybutanoyl-CoA:NADP+ oxidoreductase (MNXR11014_i), EC 1.1.1.36
   H(+) + acetoacetyl-CoA(4-) + NADPH ⇌ (R)-3-hydroxybutanoyl-CoA(4-) + NADP(+)  (intracellular)
   Genes: S23_05770

32. citrate hydro-lyase (cis-aconitate-forming) (MNXR443_i), EC 4.2.1.3, 4.2.1.4
   H2O + cis-aconitate(3-) ⇌ citrate  (intracellular)
   Genes: S23_03750

33. acetyl-CoA:oxaloacetate C-acetyltransferase (thioester-hydrolysing) (MNXR1298_i), EC 2.3.3.1, 2.3.3.3, 4.1.3.7
   H2O + acetyl-CoA(4-) + oxaloacetate ⇌ H(+) + CoA + citrate  (intracellular)
   Genes: S23_06190 or S23_06200 or S23_33420 or S23_03410 or S23_14960

34. Acetyl-CoA:acetyl-CoA C-acetyltransferase (MNXR341_i), EC 2.3.1.16, 2.3.1.9
   CoA + acetoacetyl-CoA(4-) ⇌ 2 acetyl-CoA(4-)  (intracellular)
   Genes: S23_05760 or S23_07760 or S23_21190 or S23_29420 or S23_42900 or S23_43100 or S23_50770 or S23_55830 or S23_60100 or S23_63670

35. (R)-Methylmalonyl-CoA CoA-carbonylmutase (MNXR3604_i), EC 5.4.99.2
   succinyl-CoA(5-) ⇌ (R)-methylmalonyl-CoA(5-)  (intracellular)
   Genes: S23_49410 or S23_49430

36. Methylmalonyl-CoA epimerase (MNXR3601_i), EC 5.1.99.1
   (R)-methylmalonyl-CoA(5-) ⇌ (S)-methylmalonyl-CoA(5-)  (intracellular)
   Genes: S23_22580 or S23_32800

37. Propanoyl-CoA:carbon-dioxide ligase (ADP-forming) (MNXR4384_i), EC 6.4.1.3
   H(+) + (S)-methylmalonyl-CoA(5-) + ADP + phosphate ⇌ ATP + bicarbonate + propionyl-CoA(4-)  (intracellular)
   Genes: S23_29240 or S23_30210

38. (2S)-ethylmalonyl-CoA epimerase (MNXR61288_i), EC 5.1.99.1
   (2S)-ethylmalonyl-CoA ⇌ (S)-ethylmalonyl-CoA  (intracellular)
   Genes: S23_22580 or S23_32800